A KEGG organism pathway
Organism: Alteromonas sp. Mac2 (Prokaryotes > Bacteria > other Gammaproteobacteria > Alteromonas)
The steps and any description are KEGG's general ones. This genome's genes are matched to them by orthology.

## Reactions
  D-Glucose 1-phosphate => dTDP-glucose. dTTP + D-Glucose 1-phosphate <=> Diphosphate + dTDP-glucose (R02328, EC 2.7.7.24). Catalysed by glucose-1-phosphate thymidylyltransferase: AV940_17175.
  dTDP-glucose => dTDP-4-oxo-6-deoxy-D-glucose. dTDP-glucose <=> dTDP-4-oxo-6-deoxy-D-glucose + H2O (R06513, EC 4.2.1.46). Catalysed by dTDP-glucose 4,6-dehydratase: AV940_17160.

Name of this pathway: Acarbose and validamycin biosynthesis - Alteromonas sp. Mac2
KEGG pathway alz00525
Class: Metabolism > Biosynthesis of other secondary metabolites
